A KEGG organism pathway
Organism: Corynebacterium freneyi (Prokaryotes > Bacteria > Actinomycetota > Corynebacterium)
Genes are placed on KEGG's reference pathway by orthology. The organism may not use every step.

Genes
I6L56_00490: undecaprenyl/decaprenyl-phosphate alpha-N-acetylglucosaminyl 1-phosphate transferase [K02851; EC 2.7.8.33, 2.7.8.35]
cysE (I6L56_06565): serine O-acetyltransferase [K00640; EC 2.3.1.30]

The pathway described above: Exopolysaccharide biosynthesis - Corynebacterium freneyi
KEGG pathway cfy00543
Class: Metabolism > Glycan biosynthesis and metabolism

Extracellular polysaccharides or exopolysaccharides (EPS) are diverse macromolecules synthesized by microorganisms and secreted into the surrounding environment. Major parts of biofilms for bacterial communities are formed by exopolysaccharides, such as colonic acid, alginate, Psl polysaccharide, poly-N-acetyl-glucosamine and vibrio polysaccharide. Other examples of EPSs include amylovoran and stewartan in plant-pathogenic bacteria, as well as industrially used xanthan.
